L-histidine biosynthesis in Lentibacillus persicus

Class: Amino-acid biosynthesis. Proteins placed by automatic annotation (unreviewed entries).

Sub-pathway: L-histidine from 5-phospho-alpha-D-ribose 1-diphosphate
Step 1 of 9: ATP phosphoribosyltransferase (EC 2.4.2.17). Genes: hisG (SAMN05216238_10914, A0A1I1Y6A5)
  1-(5-phospho-beta-D-ribosyl)-ATP + diphosphate = 5-phospho-alpha-D-ribose 1-diphosphate + ATP [RHEA:18473]
Step 3 of 9: phosphoribosyl-AMP cyclohydrolase (EC 3.5.4.19); phosphoribosyl-ATP diphosphatase (EC 3.6.1.31). Genes: hisI (SAMN05216238_10920, A0A1I1YBG6)
  1-(5-phospho-beta-D-ribosyl)-5'-AMP + H2O = 1-(5-phospho-beta-D-ribosyl)-5-[(5-phospho-beta-D-ribosylamino)methylideneamino]imidazole-4-carboxamide [RHEA:20049]
  1-(5-phospho-beta-D-ribosyl)-ATP + H2O = 1-(5-phospho-beta-D-ribosyl)-5'-AMP + diphosphate + H(+) [RHEA:22828]
Step 4 of 9: 1-(5-phosphoribosyl)-5-[(5-phosphoribosylamino)methylideneamino]imidazole-4-carboxamide isomerase (EC 5.3.1.16). Genes: hisA (SAMN05216238_10918, A0A1I1Y6Y7)
  1-(5-phospho-beta-D-ribosyl)-5-[(5-phospho-beta-D-ribosylamino)methylideneamino]imidazole-4-carboxamide = 5-[(5-phospho-1-deoxy-D-ribulos-1-ylimino)methylamino]-1-(5-phospho-beta-D-ribosyl)imidazole-4-carboxamide [RHEA:15469]
Step 5 of 9: imidazole glycerol-phosphate synthase (EC 4.3.2.10). Genes: hisF (SAMN05216238_10919, A0A1I1YAS2)
  5-[(5-phospho-1-deoxy-D-ribulos-1-ylimino)methylamino]-1-(5-phospho-beta-D-ribosyl)imidazole-4-carboxamide + L-glutamine = D-erythro-1-(imidazol-4-yl)glycerol 3-phosphate + 5-amino-1-(5-phospho-beta-D-ribosyl)imidazole-4-carboxamide + L-glutamate + H(+) [RHEA:24793]
Step 5 of 9: imidazole glycerol-phosphate synthase (EC 4.3.2.10); glutaminase (EC 3.5.1.2). Genes: hisH (SAMN05216238_10917, A0A1I1Y6H1)
  5-[(5-phospho-1-deoxy-D-ribulos-1-ylimino)methylamino]-1-(5-phospho-beta-D-ribosyl)imidazole-4-carboxamide + L-glutamine = D-erythro-1-(imidazol-4-yl)glycerol 3-phosphate + 5-amino-1-(5-phospho-beta-D-ribosyl)imidazole-4-carboxamide + L-glutamate + H(+) [RHEA:24793]
  L-glutamine + H2O = L-glutamate + NH4(+) [RHEA:15889]
Step 6 of 9: imidazoleglycerol-phosphate dehydratase (EC 4.2.1.19). Genes: hisB (SAMN05216238_10916, A0A1I1Y741)
  D-erythro-1-(imidazol-4-yl)glycerol 3-phosphate = 3-(imidazol-4-yl)-2-oxopropyl phosphate + H2O [RHEA:11040]
Step 7 of 9: histidinol-phosphate transaminase (EC 2.6.1.9). Genes: hisC (SAMN05216238_10921, A0A1I1YAX0), hisC (SAMN05216238_11715, A0A1I2APJ2)
  L-histidinol phosphate + 2-oxoglutarate = 3-(imidazol-4-yl)-2-oxopropyl phosphate + L-glutamate [RHEA:23744]
Step 9 of 9: histidinol dehydrogenase (EC 1.1.1.23). Genes: hisD (SAMN05216238_10915, A0A1I1Y7Z7)
  L-histidinol + 2 NAD(+) + H2O = L-histidine + 2 NADH + 3 H(+) [RHEA:20641]

Not placed at a step:
Other members. Genes: hisZ (SAMN05216238_10913, A0A1I1YAE0)
